One subsystem of EMBL GEMs Micromonospora coxensis DSM 45161, a genome-scale metabolic model of Micromonospora coxensis DSM 45161: 7 reactions and 1 gene.
The model file names no subsystems; reactions are grouped by the subsystem or pathway that their identifiers have in BiGG, VMH, KEGG or MetaCyc, so a group may be only a fragment of its pathway.

- O2 + Ethanesulfonate + Flavin mononucleotide reduced → Acetaldehyde + FMN + H+ + H2O + Sulfite in the cytosol. FMN dependent monooxygenase  ethanesulfonate, encoded by WP_088976093.1.
- Methanesulfonate + O2 + Flavin mononucleotide reduced → Formaldehyde + FMN + H+ + H2O + Sulfite in the cytosol. FmnRD dependent monooxygenase  methanesulfonate, encoded by WP_088976093.1.
- O2 + Butanesulfonate + Flavin mononucleotide reduced → Butanal + FMN + H+ + H2O + Sulfite in the cytosol. FMN dependent monooxygenase  butanesulfonate, encoded by WP_088976093.1.
- O2 + Flavin mononucleotide reduced + Hexanesulfonate → FMN + H+ + H2O + Sulfite + Hexanal in the cytosol. FMN dependent monooxygenase  hexanesulfonate, encoded by WP_088976093.1.
- O2 + Taurine + Flavin mononucleotide reduced → FMN + H+ + H2O + Sulfite + Aminoacetaldehyde in the cytosol. FMN dependent monooxygenase  taurine, encoded by WP_088976093.1.
- O2 + Flavin mononucleotide reduced + Sulfoacetate → FMN + Glyoxylate + H+ + H2O + Sulfite in the cytosol. FMN dependent monooxygenase  sulfoacetate, encoded by WP_088976093.1.
- O2 + Flavin mononucleotide reduced + Isethionate → FMN + Glycolaldehyde + H+ + H2O + Sulfite in the cytosol. FMN dependent monooxygenase  isethionate, encoded by WP_088976093.1.

Subsystem: Phosphate and sulfur